Organism: Paenibacillus ferrarius. Proteins placed by automatic annotation (unreviewed entries).

Sub-pathway: AMP from IMP
Step 1 of 2: adenylosuccinate synthase (EC 6.3.4.4). Genes: purA (BC351_06670, A0A1V4HFM9), purA (BC351_32275, A0A1V4HFT0)
  IMP + L-aspartate + GTP = N(6)-(1,2-dicarboxyethyl)-AMP + GDP + phosphate + 2 H(+) [RHEA:15753]
Step 2 of 2: adenylosuccinate lyase (EC 4.3.2.2). Genes: BC351_29890 (A0A1V4HGK4)
  (2S)-2-[5-amino-1-(5-phospho-beta-D-ribosyl)imidazole-4-carboxamido]succinate = 5-amino-1-(5-phospho-beta-D-ribosyl)imidazole-4-carboxamide + fumarate [RHEA:23920]
  N(6)-(1,2-dicarboxyethyl)-AMP = fumarate + AMP [RHEA:16853]

Pathway: AMP biosynthesis via de novo pathway (purine metabolism) in Paenibacillus ferrarius.
